GMP biosynthesis in Cryobacterium algoritolerans

Class: Purine metabolism. Proteins placed by automatic annotation (unreviewed entries).

Sub-pathway: GMP from XMP (L-Gln route)
Step 1 of 1: GMP synthase (glutamine-hydrolyzing) (EC 6.3.5.2). Genes: guaA (E3O19_17410, A0A4R8WGA3)
  XMP + L-glutamine + ATP + H2O = GMP + L-glutamate + AMP + diphosphate + 2 H(+) [RHEA:11680]
